# alpha-Linolenic acid metabolism - Subtercola endophyticus
KEGG pathway suba00592
Organism: Subtercola endophyticus (Prokaryotes > Bacteria > Actinomycetota > Subtercola)
The steps and any description are KEGG's general ones. This genome's genes are matched to them by orthology.
Class: Metabolism > Lipid metabolism

Reactions
  OPC8-CoA => trans-2-Enoyl-OPC8-CoA. OPC8-CoA + FAD <=> trans-2-Enoyl-OPC8-CoA + FADH2 (R07888, EC 1.3.3.6). Catalysed by acyl-CoA oxidase: LQ955_18595.
  3-Oxo-OPC8-CoA => OPC6-CoA. OPC6-CoA + Acetyl-CoA <=> CoA + 3-Oxo-OPC8-CoA (R07891, EC 2.3.1.16). Catalysed by acetyl-CoA acyltransferase: LQ955_05620, LQ955_14125.
  OPC6-CoA => trans-2-Enoyl-OPC6-CoA. OPC6-CoA + FAD <=> trans-2-Enoyl-OPC6-CoA + FADH2 (R07892, EC 1.3.3.6). Catalysed by acyl-CoA oxidase: LQ955_18595.
  3-Oxo-OPC6-CoA => OPC4-CoA. OPC4-CoA + Acetyl-CoA <=> CoA + 3-Oxo-OPC6-CoA (R07895, EC 2.3.1.16). Catalysed by acetyl-CoA acyltransferase: LQ955_05620, LQ955_14125.
  OPC4-CoA => trans-2-Enoyl-OPC4-CoA. OPC4-CoA + FAD <=> trans-2-Enoyl-OPC4-CoA + FADH2 (R07896, EC 1.3.3.6). Catalysed by acyl-CoA oxidase: LQ955_18595.
  3-Oxo-OPC4-CoA => (+)-7-Isojasmonic acid CoA. (+)-7-Isojasmonic acid CoA + Acetyl-CoA <=> CoA + 3-Oxo-OPC4-CoA (R07899, EC 2.3.1.16). Catalysed by acetyl-CoA acyltransferase: LQ955_05620, LQ955_14125.
